MapMan bin: Vesicle trafficking > post-Golgi trafficking > vesicle tethering > GARP/EARP complexes > component VPS52/POK
Species: Cenchrus purpureus
Database: MapMan bin assignment (PLAZA 5.0)
Identifier: 22.3.4.8.2
Parent bin: Vesicle trafficking > post-Golgi trafficking > vesicle tethering > GARP/EARP complexes

Genes assigned to this bin (5):
GWHGAORA018373, GWHGAORA018387, GWHGAORA027922, GWHGAORA052210, GWHGAORA056351
